MapMan bin: External stimuli response > damage
Species: Lonicera japonica
Database: MapMan bin assignment (PLAZA 5.0)
Identifier: 26.8
Parent bin: External stimuli response
Child terms with annotated genes: External stimuli response > damage > elicitor peptide precursor (proPEP) (1); External stimuli response > damage > Pep-elicitor peptide receptor kinase (PEPR) (1)

External stimuli response > damage > elicitor peptide precursor (proPEP) (1):
Lj4E710T2

External stimuli response > damage > Pep-elicitor peptide receptor kinase (PEPR) (1):
- Lj5C25T13
